Organism: Plectosphaerella cucumerina. Proteins placed by automatic annotation (unreviewed entries).

Member: pyridoxal 5'-phosphate synthase (glutamine hydrolyzing) (EC 4.3.3.6). Genes: B0T11DRAFT_270461 (A0A8K0TP86)
  aldehydo-D-ribose 5-phosphate + D-glyceraldehyde 3-phosphate + L-glutamine = pyridoxal 5'-phosphate + L-glutamate + phosphate + 3 H2O + H(+) [RHEA:31507]

Pathway: pyridoxal 5'-phosphate biosynthesis (cofactor biosynthesis) in Plectosphaerella cucumerina.
